Glutathione biosynthesis in Penaeus vannamei

Class: Sulfur metabolism. Proteins placed by automatic annotation (unreviewed entries).

Sub-pathway: glutathione from L-cysteine and L-glutamate
Step 1 of 2: glutamate--cysteine ligase (EC 6.3.2.2). Genes: C7M84_025012 (A0A423TZI9)
  L-cysteine + L-glutamate + ATP = gamma-L-glutamyl-L-cysteine + ADP + phosphate + H(+) [RHEA:13285]

Not placed at a step:
Other members. Genes: C7M84_002497 (A0A423TQS8)
